EMBL GEMs Marivita cryptomonadis CL SK44: Exchange and demand reactions
Organism: Marivita cryptomonadis CL SK44
161 reactions.

Boundary reactions, extracellular space, both ways: D-Glucose; H2O; 2',3'-Cyclic AMP; 2',3'-Cyclic CMP; 2',3'-Cyclic GMP; 2',3'-Cyclic UMP; H+; Bicarbonate; 2-Phosphoglycolate; 3,4-Dihydroxy-trans-cinnamate; L-Leucine; 3'-AMP; 3'-cmp; 3'-GMP; 3 Hydroxyphenylacetic acid; 3-Methylbutanoic acid; 3'-UMP; 4-Hydroxybenzaldehyde; L-Alanine; Chloride; 5-Methylthio-D-ribose; Dextrin; Acetaldehyde; Acetate; Choline; Phosphate; R Acetoin; Ammonium; D-Alanine; Glycine; L-Serine; L-Threonine; L-Arginine; Cys-Gly; Maltose; D Arabinose; Fe3+; L-Lysine; Ornithine; L-Aspartate; Arsenite; Arsenate; Potassium; L-Proline; Methanol; Butanesulfonate; Butyrate (n-C4:0); Benzyl alcohol; Benzoate; Calcium; 1,5-Diaminopentane; Choline sulfate; Citrate; Magnesium; Mn2+; Co2+; Zinc; Succinate; CO2; Cu2+; Cu+; Cyanate; O2; L-Glutamate; Diacetyl; Decanoate (n-C10:0); Deoxyribose; D-Serine; D-Galacturonate; Ethanolamine; Ethanesulfonate; Ethanol; H2; Fe2+; Fe-enterobactin; Ferulate; Formamide; D-Fructose; Sn-Glycero-3-phosphocholine; Sn-Glycero-3-phospho-1-inositol; Glycerophosphoserine; D-Galactose; D-Galactonate; D Galactarate; D-Galactarate; Reduced glutathione; D-Glucuronate; Glycerol 3-phosphate; Glycine betaine; Glycerol 2-phosphate; Glycerol; Guanosine; Oxidized glutathione; Hydrogen peroxide; Guanine; Hydrogen sulfide; Hexanesulfonate; 4-Hydroxyphenylacetate; Hypoxanthine; Taurine; Isobutyrate; L-Isoleucine; Indole; Isethionic acid; KDO(2)-lipid IV(A); Lactose; KDO(2)-lipid (A); L-Lyxose; D-Malate; Maltoheptaose; Two linked disacharide pentapeptide murein units (uncrosslinked, middle of chain); Two disacharide linked murein units, pentapeptide crosslinked tetrapeptide (A2pm->D-ala) (middle of chain); Three disacharide linked murein units (pentapeptide crosslinked tetrapeptide (A2pm->D-ala) tetrapeptide corsslinked tetrapeptide (A2pm->D-ala)) (middle of chain); Two disacharide linked murein units, tetrapeptide corsslinked tetrapeptide (A2pm->D-ala) (middle of chain); Three disacharide linked murein units (tetrapeptide crosslinked tetrapeptide (A2pm->D-ala) & tetrapeptide corsslinked tetrapeptide (A2pm->D-ala)) (middle of chain); Two linked disacharide pentapeptide and tetrapeptide murein units (uncrosslinked, middle of chain); Two linked disacharide tetrapeptide murein units (uncrosslinked, middle of chain); Two linked disacharide tetrapeptide and tripeptide murein units (uncrosslinked, middle of chain); Two linked disacharide pentapeptide and tripeptide murein units (uncrosslinked, middle of chain); Melibiose; L-Methionine; Molybdate; Undecaprenyl diphosphate; Methanesulfonate; NMN; Nitrite; Nitrate; Octanoate (n-C8:0); Phenylacetic acid; Phthiocerol dimycocerosate A (Mtb); Propionate (n-C3:0); L-Prolinylglycine; Putrescine; Pyruvate; Sulfate; L-Valine; Ribitol; Spermidine; Urea; D-Ribose; L-Rhamnose; Salmochelin-S4; D-Sorbitol; Sulfite; Sulfur; Sucrose; Sulfoacetate; L-tartrate; Thiamin; Toluene.
Boundary reactions, extracellular space, both ways: Trehalose; Thiosulfate; Undecaprenyl phosphate; Xanthine; D-Xylose.
Boundary reactions, cytosol, leaves the system: 5'-deoxyribose; Aminoacetaldehyde; Bis-molybdopterin guanine dinucleotide; Heme O; Lipoate (protein bound); Siroheme.